# beta-Lactam resistance - Geobacillus sp. Y412MC52
KEGG pathway gya01501
Organism: Geobacillus sp. Y412MC52 (Prokaryotes > Bacteria > Bacilli > Geobacillus)
The steps and any description are KEGG's general ones. This genome's genes are matched to them by orthology.
Class: Human Diseases > Drug resistance: antimicrobial

Interactions and regulation (reference wiring, genes placed by orthology)
- Key: -> activation, -| inhibition, => induced expression, =| repressed expression, --- binding, -+- dissociation, ..> indirect effect, -/- lost interaction, ... state change.
- beta-Lactam antibiotics -| GYMC52_2149 [mrcA]; GYMC52_2840 [pbp1b]
- beta-Lactam antibiotics -> GYMC52_0736 [oppA] group (GYMC52_0736 [oppA], GYMC52_1872 [oppA], GYMC52_0737 [oppB], GYMC52_1876 [oppB], GYMC52_0738 [oppC], GYMC52_1875 [oppC], GYMC52_0739 [oppD], GYMC52_1874 [oppD], GYMC52_0740 [oppF]) (indirect effect)

Genes
- GYMC52_0736: extracellular solute-binding protein family 5 [K15580]
- GYMC52_1872: extracellular solute-binding protein family 5 [K15580]
- GYMC52_0737: binding-protein-dependent transport systems inner membrane component [K15581]
- GYMC52_1876: binding-protein-dependent transport systems inner membrane component [K15581]
- GYMC52_0738: binding-protein-dependent transport systems inner membrane component [K15582]
- GYMC52_1875: binding-protein-dependent transport systems inner membrane component [K15582]
- GYMC52_0739: oligopeptide/dipeptide ABC transporter, ATPase subunit [K15583]
- GYMC52_1874: oligopeptide/dipeptide ABC transporter, ATPase subunit [K15583]
- GYMC52_0740: ABC transporter related protein [K10823]
- GYMC52_2149: penicillin-binding protein, 1A family [K05366; EC 2.4.99.28, 3.4.16.4]
- GYMC52_2840: Peptidoglycan glycosyltransferase [K03693]
